# Phytohormone action > signalling peptides > NCRP (non-cysteine-rich-peptide) category > phytosulfokine activity

Organism: Zea mays
Source: MapMan bin assignment (MapMan store resource 537)

Phytohormone action > signalling peptides > NCRP (non-cysteine-rich-peptide) category > phytosulfokine activity > pythosulfokine precursor polypeptide (PSK) (7):
LOC100280602 LOC100280749 LOC100281314 LOC100284542 LOC103639401 LOC103648075 LOC606469

Phytohormone action > signalling peptides > NCRP (non-cysteine-rich-peptide) category > phytosulfokine activity > pythosulfokine peptide receptor (PSKR) (4):
- LOC103626523 (phytosulfokine receptor 1)
- LOC103627437 (phytosulfokine receptor 1)
- Zm00001d018635
- LOC100272954 (uncharacterized LOC100272954)

Identifier: 11.10.1.2
Parent bin: Phytohormone action > signalling peptides > NCRP (non-cysteine-rich-peptide) category
Child terms with annotated genes: Phytohormone action > signalling peptides > NCRP (non-cysteine-rich-peptide) category > phytosulfokine activity > pythosulfokine precursor polypeptide (PSK) (7); Phytohormone action > signalling peptides > NCRP (non-cysteine-rich-peptide) category > phytosulfokine activity > pythosulfokine peptide receptor (PSKR) (4)
